Organism: Synechococcus elongatus PCC 7942 FACHB-805, genome GCF_000012525.1 (Cyanobacteriota); 14 of 17 orthologous groups of one pathway present.

- PsaA, Photosystem I reaction center subunit A1, PsaA (COG5701): SYNPCC7942_RS10395 (WP_011244354.1, 763 aa)
- PsaB, Photosystem I reaction center subunit A2, PsaB (COG5702): SYNPCC7942_RS10390 (WP_011244355.1, 734 aa)
- PsaD, Photosystem I reaction center subunit II, PsaD (COG5704): SYNPCC7942_RS05140 (WP_011377824.1, 142 aa)
- PsaE, Photosystem I reaction center subunit IV, PsaE (COG5705): SYNPCC7942_RS06760 (WP_011242545.1, 75 aa)
- PsaF, Photosystem I reaction center subunit III, PsaF (COG5706): SYNPCC7942_RS06405 (WP_011242614.1, 159 aa)
- PsaI, Photosystem I reaction center subunit VIII, PsaI (COG5707): SYNPCC7942_RS11905 (WP_011244070.1, 38 aa)
- PsaJ, Photosystem I reaction center subunit IX, PsaJ (COG5708): SYNPCC7942_RS06400 (WP_011242615.1, 44 aa)
- PsaK, Photosystem I reaction center subunit X, PsaK (COG5709): SYNPCC7942_RS02075 (WP_011243420.1, 80 aa), SYNPCC7942_RS04735 (WP_011242934.1, 84 aa)
- PsaL, Photosystem I reaction center subunit XI, PsaL (COG5710): SYNPCC7942_RS11900 (WP_011378415.1, 166 aa)
- Ycf4, Photosystem I assembly protein Ycf4 (COG5712): SYNPCC7942_RS03350 (WP_011377665.1, 188 aa)
- Ycf3, Photosystem I assembly protein Ycf3, contains TPR repeats (COG5713): SYNPCC7942_RS11800 (WP_011244091.1, 173 aa)
- Ycf37, Photosystem I assembly protein Ycf37, contains TPR repeats (COG5714): SYNPCC7942_RS06525 (WP_011242592.1, 175 aa)
- Ycf33, Photosystem I auxiliary component Ycf33, involved in cyclic electron transport (COG5715): SYNPCC7942_RS01810 (WP_011243469.1, 74 aa)
- LHCA5, Photosystem I light harvesting complex protein, LHCA5/LHCA6/HLI5/Ycf17 family (COG5743): SYNPCC7942_RS00695 (WP_011243680.1, 387 aa), SYNPCC7942_RS01240 (WP_011243582.1, 47 aa), SYNPCC7942_RS05740 (WP_011377870.1, 51 aa), SYNPCC7942_RS06505 (WP_039755725.1, 68 aa), SYNPCC7942_RS06805 (WP_011242537.1, 58 aa), SYNPCC7942_RS10125 (WP_011244409.1, 72 aa), SYNPCC7942_RS14060 (WP_265575013.1, 54 aa)
Not found in this genome: PsaC (COG5703), PsaM (COG5711), PsaX (COG5745)

Pathway or system: Photosystem I.
